A KEGG organism pathway
Organism: Cupriavidus oxalaticus (Prokaryotes > Bacteria > Betaproteobacteria > Cupriavidus)
Projected from a reference pathway through KEGG orthologs, so not all of it need apply to this organism.

## Reaction sequence 1
1. L-Glutamate => L-Glutamyl 5-phosphate. ATP + L-Glutamate <=> ADP + L-Glutamyl 5-phosphate (R00239, EC 2.7.2.11). Catalysed by glutamate 5-kinase: E0W60_25300.
2. L-Glutamyl 5-phosphate => L-Glutamate 5-semialdehyde. L-Glutamate 5-semialdehyde + Orthophosphate + NADP+ <=> L-Glutamyl 5-phosphate + NADPH + H+ (R03313, EC 1.2.1.41). Catalysed by glutamate-5-semialdehyde dehydrogenase: E0W60_24760.
3. L-Glutamate 5-semialdehyde <=> (S)-1-Pyrroline-5-carboxylate. L-Glutamate 5-semialdehyde <=> (S)-1-Pyrroline-5-carboxylate + H2O (R03314). Non-enzymatic.
4. (S)-1-Pyrroline-5-carboxylate <=> L-Proline. L-Proline + NADP+ <=> (S)-1-Pyrroline-5-carboxylate + NADPH + H+ (R01251, EC 1.5.1.2). Catalysed by pyrroline-5-carboxylate reductase: E0W60_24600.

## Reaction sequence 2
1. L-Proline => (S)-1-Pyrroline-5-carboxylate. L-Proline + Quinone <=> (S)-1-Pyrroline-5-carboxylate + Hydroquinone (R01253, EC 1.5.5.2). Catalysed by RHH-type transcriptional regulator, proline utilization regulon repressor / proline dehydrogenase / delta 1-pyrroline-5-carboxylate dehydrogenase: putA (E0W60_27320).
2. (S)-1-Pyrroline-5-carboxylate <=> L-Glutamate 5-semialdehyde. L-Glutamate 5-semialdehyde <=> (S)-1-Pyrroline-5-carboxylate + H2O (R03314). Non-enzymatic.
3. L-Glutamate 5-semialdehyde => L-Glutamate. L-Glutamate 5-semialdehyde + NADP+ + H2O <=> L-Glutamate + NADPH + H+ (R13148, EC 1.2.1.88). Catalysed by RHH-type transcriptional regulator, proline utilization regulon repressor / proline dehydrogenase / delta 1-pyrroline-5-carboxylate dehydrogenase: putA.

## Reaction sequence 3 (genes listed for only part of it)
1. Putrescine => gamma-L-Glutamylputrescine. Reaction R07414. No gene is listed for this step.
2. gamma-L-Glutamylputrescine => gamma-Glutamyl-gamma-aminobutyraldehyde. gamma-L-Glutamylputrescine + H2O + Oxygen <=> gamma-Glutamyl-gamma-aminobutyraldehyde + Ammonia + Hydrogen peroxide (R07415, EC 1.4.3.-). Catalysed by gamma-glutamylputrescine oxidase: E0W60_30625, E0W60_01390, E0W60_30700.
3. gamma-Glutamyl-gamma-aminobutyraldehyde => 4-(L-gamma-Glutamylamino)butanoate. gamma-Glutamyl-gamma-aminobutyraldehyde + NAD+ + H2O <=> 4-(L-gamma-Glutamylamino)butanoate + NADH + H+ (R07417, EC 1.2.1.99). Catalysed by 4-(gamma-glutamylamino)butanal dehydrogenase: E0W60_09770. Alternatively: gamma-Glutamyl-gamma-aminobutyraldehyde + NADP+ + H2O <=> 4-(L-gamma-Glutamylamino)butanoate + NADPH + H+ (R07418, EC 1.2.1.99). Catalysed by 4-(gamma-glutamylamino)butanal dehydrogenase: E0W60_09770.
4. 4-(L-gamma-Glutamylamino)butanoate => 4-Aminobutanoate. Reaction R07419. No gene is listed for this step.

## Reaction sequence 4 (genes listed for only part of it)
1. L-Arginine => L-Ornithine. L-Arginine + H2O <=> L-Ornithine + Urea (R00551, EC 3.5.3.1). Catalysed by arginase: rocF (E0W60_01735). Alternatively: L-Arginine + 2 H2O <=> L-Ornithine + CO2 + 2 Ammonia (R13308, EC 3.5.3.27). Catalysed by arginine dihydrolase: E0W60_13925.
2. L-Ornithine => Putrescine. Reaction R00670. No gene is listed for this step.

## Reaction sequence 5 (genes listed for only part of it)
1. L-Arginine => Agmatine. L-Arginine <=> Agmatine + CO2 (R00566, EC 4.1.1.19). Catalysed by arginine decarboxylase: E0W60_23770.
2. Agmatine => Putrescine. Reaction R01157. No gene is listed for this step.
3. New starting compound: S-Adenosyl-L-methionine => S-Adenosylmethioninamine. Reaction R00178. No gene is listed for this step.
4. S-Adenosylmethioninamine + Putrescine => Spermidine. S-Adenosylmethioninamine + Putrescine <=> 5'-Methylthioadenosine + Spermidine (R01920, EC 2.5.1.16). Catalysed by spermidine synthase: E0W60_25060, E0W60_32530.

## Reaction sequence 6 (genes listed for only part of it)
1. Putrescine => N-Acetylputrescine. Reaction R01156. No gene is listed for this step.
2. N-Acetylputrescine => N4-Acetylaminobutanal. N-Acetylputrescine + H2O + Oxygen <=> N4-Acetylaminobutanal + Ammonia + Hydrogen peroxide (R04025, EC 1.4.3.4). Catalysed by monoamine oxidase: E0W60_30680, E0W60_30750.
3. N4-Acetylaminobutanal => 4-Acetamidobutanoate. N4-Acetylaminobutanal + NAD+ + H2O <=> 4-Acetamidobutanoate + NADH + H+ (R05050, EC 1.2.1.3). Catalysed by aldehyde dehydrogenase (NAD+): E0W60_28670, E0W60_19355, E0W60_30555, E0W60_33335, E0W60_33445, E0W60_14235, E0W60_01765.
4. 4-Acetamidobutanoate => 4-Aminobutanoate. Reaction R01987. No gene is listed for this step.

## Further reactions
* (S)-1-Pyrroline-5-carboxylate <=> L-Proline. L-Proline + NAD+ <=> (S)-1-Pyrroline-5-carboxylate + NADH + H+ (R01248, EC 1.5.1.2). Catalysed by pyrroline-5-carboxylate reductase: E0W60_24600.
* 4-Guanidinobutanamide => 4-Guanidinobutanoate. 4-Guanidinobutanamide + H2O <=> 4-Guanidinobutanoate + Ammonia (R03180, EC 3.5.1.4). Catalysed by amidase: E0W60_09975, E0W60_18905, E0W60_02910, E0W60_05000, E0W60_28435, E0W60_28225, E0W60_32490.
* 4-Aminobutyraldehyde => 4-Aminobutanoate. 4-Aminobutyraldehyde + NADP+ + H2O <=> 4-Aminobutanoate + NADPH + H+ (R01986, EC 1.2.1.3). Catalysed by aldehyde dehydrogenase (NAD+): E0W60_28670, E0W60_19355, E0W60_30555, E0W60_33335, E0W60_33445, E0W60_14235, E0W60_01765.
* 4-Aminobutyraldehyde => 4-Aminobutanoate. 4-Aminobutyraldehyde + NAD+ + H2O <=> 4-Aminobutanoate + NADH + H+ (R02549, EC 1.2.1.3). Catalysed by aldehyde dehydrogenase (NAD+): E0W60_28670, E0W60_19355, E0W60_30555, E0W60_33335, E0W60_33445, E0W60_14235, E0W60_01765.
* Spermidine => 4-Aminobutyraldehyde. Spermidine + Oxygen + H2O <=> 1,3-Diaminopropane + 4-Aminobutyraldehyde + Hydrogen peroxide (R01914, EC 1.5.99.6). Catalysed by spermidine dehydrogenase: E0W60_17705.
* Spermidine => 4-Aminobutyraldehyde. Spermidine + Acceptor + H2O <=> 1,3-Diaminopropane + 4-Aminobutyraldehyde + Reduced acceptor (R01915, EC 1.5.99.6). Catalysed by spermidine dehydrogenase: E0W60_17705.
* Creatinine <=> Creatine. Creatinine + H2O <=> Creatine (R01884, EC 3.5.2.10). Catalysed by creatinine amidohydrolase: E0W60_06630.
* Creatinine => N-Methylhydantoin. Creatinine + H2O <=> N-Methylhydantoin + Ammonia (R02922, EC 3.5.4.21). Catalysed by cytosine/creatinine deaminase: E0W60_09570, E0W60_02065.
* N-Methylhydantoin <=> N-Carbamoylsarcosine. ATP + N-Methylhydantoin + 2 H2O <=> ADP + Orthophosphate + N-Carbamoylsarcosine (R03187, EC 3.5.2.14). Catalysed by N-methylhydantoinase A: E0W60_34650; N-methylhydantoinase B: E0W60_34645.
* L-Glutamate 5-semialdehyde => L-Glutamate. L-Glutamate 5-semialdehyde + NAD+ + H2O <=> L-Glutamate + NADH + H+ (R00245, EC 1.2.1.88). Catalysed by RHH-type transcriptional regulator, proline utilization regulon repressor / proline dehydrogenase / delta 1-pyrroline-5-carboxylate dehydrogenase: putA.
* (S)-1-Pyrroline-5-carboxylate => L-Glutamate. (S)-1-Pyrroline-5-carboxylate + NAD+ + 2 H2O <=> L-Glutamate + NADH + H+ (R00707, EC 1.2.1.88). Catalysed by RHH-type transcriptional regulator, proline utilization regulon repressor / proline dehydrogenase / delta 1-pyrroline-5-carboxylate dehydrogenase: putA.
* L-Proline => Hydroxyproline. L-Proline + 2-Oxoglutarate + Oxygen <=> Hydroxyproline + Succinate + CO2 (R01252, EC 1.14.11.2). Catalysed by prolyl 4-hydroxylase: E0W60_25275.
* L-1-Pyrroline-3-hydroxy-5-carboxylate => Hydroxyproline. Hydroxyproline + NAD+ <=> L-1-Pyrroline-3-hydroxy-5-carboxylate + NADH + H+ (R03291, EC 1.5.1.2). Catalysed by pyrroline-5-carboxylate reductase: E0W60_24600.
* L-1-Pyrroline-3-hydroxy-5-carboxylate => Hydroxyproline. Hydroxyproline + NADP+ <=> L-1-Pyrroline-3-hydroxy-5-carboxylate + NADPH + H+ (R03293, EC 1.5.1.2). Catalysed by pyrroline-5-carboxylate reductase: E0W60_24600.
* L-4-Hydroxyglutamate semialdehyde => L-erythro-4-Hydroxyglutamate. L-erythro-4-Hydroxyglutamate + NADH + H+ <=> L-4-Hydroxyglutamate semialdehyde + NAD+ + H2O (R05051, EC 1.2.1.88). Catalysed by RHH-type transcriptional regulator, proline utilization regulon repressor / proline dehydrogenase / delta 1-pyrroline-5-carboxylate dehydrogenase: putA.
* L-erythro-4-Hydroxyglutamate => (4R)-4-Hydroxy-2-oxoglutarate. L-erythro-4-Hydroxyglutamate + 2-Oxoglutarate <=> (4R)-4-Hydroxy-2-oxoglutarate + L-Glutamate (R05052, EC 2.6.1.1). Catalysed by aspartate aminotransferase: E0W60_35225.
* L-erythro-4-Hydroxyglutamate => (4R)-4-Hydroxy-2-oxoglutarate. D-Aspartate + (4R)-4-Hydroxy-2-oxoglutarate <=> Oxaloacetate + L-erythro-4-Hydroxyglutamate (R05053, EC 2.6.1.21). Catalysed by D-alanine transaminase: E0W60_21945.
* L-1-Pyrroline-3-hydroxy-5-carboxylate => L-erythro-4-Hydroxyglutamate. L-1-Pyrroline-3-hydroxy-5-carboxylate + NAD+ + 2 H2O <=> L-erythro-4-Hydroxyglutamate + NADH + H+ (R04444, EC 1.2.1.88). Catalysed by RHH-type transcriptional regulator, proline utilization regulon repressor / proline dehydrogenase / delta 1-pyrroline-5-carboxylate dehydrogenase: putA.
* L-1-Pyrroline-3-hydroxy-5-carboxylate => L-erythro-4-Hydroxyglutamate. L-1-Pyrroline-3-hydroxy-5-carboxylate + NADP+ + 2 H2O <=> L-erythro-4-Hydroxyglutamate + NADPH + H+ (R04445, EC 1.2.1.88). Catalysed by RHH-type transcriptional regulator, proline utilization regulon repressor / proline dehydrogenase / delta 1-pyrroline-5-carboxylate dehydrogenase: putA.
* 1-Pyrroline-2-carboxylate => L-Proline. L-Proline + NAD+ <=> 1-Pyrroline-2-carboxylate + NADH + H+ (R01246, EC 1.5.1.1). Catalysed by 1-piperideine-2-carboxylate/1-pyrroline-2-carboxylate reductase [NAD(P)H]: E0W60_27530.
* 1-Pyrroline-2-carboxylate => L-Proline. L-Proline + NADP+ <=> 1-Pyrroline-2-carboxylate + NADPH + H+ (R01249, EC 1.5.1.1). Catalysed by 1-piperideine-2-carboxylate/1-pyrroline-2-carboxylate reductase [NAD(P)H]: E0W60_27530.
* L-Ornithine <=> L-Proline. L-Ornithine <=> L-Proline + Ammonia (R00671, EC 4.3.1.12). Catalysed by ornithine cyclodeaminase: E0W60_13930.
* Peptide => L-Proline. Peptide + H2O <=> L-Proline + Peptide (R00135, EC 3.4.11.5). Catalysed by proline iminopeptidase: pip (E0W60_05790).

## Compounds on the reference map, across all species
Peptide; S-Adenosyl-L-methionine; Pyruvate; L-Glutamate; Glyoxylate; L-Arginine; L-Ornithine; Urea; Putrescine; L-Proline; Agmatine; Sarcosine; p-Coumaroyl-CoA; Creatine; Spermidine; 4-Aminobutanoate; Feruloyl-CoA; 5-Aminopentanoate; N-Carbamoylputrescine; L-Aspartate 4-semialdehyde; Nitric oxide; 4-Aminobutyraldehyde; Guanidinoacetate; Spermine; D-Proline; Creatinine; Homocarnosine; 1,3-Diaminopropane; 4-Guanidinobutanoate; N-Carbamoylsarcosine; 5-Amino-2-oxopentanoic acid; S-Adenosylmethioninamine; Hydroxyproline; L-Glutamate 5-semialdehyde; N-Acetyl-L-glutamate 5-semialdehyde; Nopaline; Phosphocreatine; N-Methylhydantoin; 4-Guanidinobutanal; N-Acetylputrescine; 4-Acetamidobutanoate; 4-Guanidinobutanamide; Phosphoguanidinoacetate; L-Glutamyl 5-phosphate; N2-Succinyl-L-arginine; Norspermidine; N2-Succinyl-L-ornithine; 1-Pyrroline-2-carboxylate; 5-Guanidino-2-oxopentanoate; (S)-1-Pyrroline-5-carboxylate; Octopine; L-1-Pyrroline-3-hydroxy-5-carboxylate; trans-3-Hydroxy-L-proline; N-Succinyl-L-glutamate; N-Succinyl-L-glutamate 5-semialdehyde; N(omega)-Hydroxyarginine; N4-Acetylaminobutanal; L-4-Hydroxyglutamate semialdehyde; L-Arginine phosphate; (4R)-4-Hydroxy-2-oxoglutarate; L-erythro-4-Hydroxyglutamate; Feruloylputrescine; gamma-L-Glutamylputrescine; gamma-Glutamyl-gamma-aminobutyraldehyde; 4-(L-gamma-Glutamylamino)butanoate; Carboxyspermidine; Carboxynorspermidine; p-Coumaroylputrescine; cis-3-Hydroxy-L-proline

Name of this pathway: Arginine and proline metabolism - Cupriavidus oxalaticus
KEGG pathway cox00330
Class: Metabolism > Amino acid metabolism

## Modules complete in this genome
* Proline biosynthesis, glutamate => proline (M00015)
* Proline degradation, proline => glutamate (M00970)

## Related pathways
* Citrate cycle (TCA cycle); Arginine biosynthesis; Alanine, aspartate and glutamate metabolism; Glycine, serine and threonine metabolism; Cysteine and methionine metabolism; Lysine degradation; beta-Alanine metabolism; D-Amino acid metabolism; Glutathione metabolism; Glyoxylate and dicarboxylate metabolism; Butanoate metabolism; Pantothenate and CoA biosynthesis
